Protoporphyrin-IX biosynthesis in Streptomyces apricus

Class: Porphyrin-containing compound metabolism. Proteins placed by automatic annotation (unreviewed entries).

Sub-pathway: 5-aminolevulinate from L-glutamyl-tRNA(Glu)
Step 1 of 2: glutamyl-tRNA reductase (EC 1.2.1.70). Genes: hemA (FGF04_16995, A0A5B0B2L8)
  (S)-4-amino-5-oxopentanoate + tRNA(Glu) + NADP(+) = L-glutamyl-tRNA(Glu) + NADPH + H(+) [RHEA:12344]
Step 2 of 2: glutamate-1-semialdehyde 2,1-aminomutase (EC 5.4.3.8). Genes: hemL (FGF04_16870, A0A5B0B1L2)
  (S)-4-amino-5-oxopentanoate = 5-aminolevulinate [RHEA:14265]

Sub-pathway: coproporphyrinogen-III from 5-aminolevulinate
Step 1 of 4: porphobilinogen synthase (EC 4.2.1.24). Genes: hemB (FGF04_16980, A0A5B0B0I5)
  2 5-aminolevulinate = porphobilinogen + 2 H2O + H(+) [RHEA:24064]
Step 4 of 4: uroporphyrinogen decarboxylase (EC 4.1.1.37). Genes: hemE (FGF04_05375, A0A5B0BH97)
  uroporphyrinogen III + 4 H(+) = coproporphyrinogen III + 4 CO2 [RHEA:19865]
